Nucleotide Metabolism in Saccharicrinis fermentans DSM 9555 JCM 21142
Subsystem of EMBL GEMs Saccharicrinis fermentans DSM 9555 JCM 21142, a genome-scale metabolic model of Saccharicrinis fermentans DSM 9555 JCM 21142. It holds 4 reactions and 4 genes.
The model file names no subsystems; reactions are grouped by the subsystem or pathway that their identifiers have in BiGG, VMH, KEGG or MetaCyc, so a group may be only a fragment of its pathway.

reaction | equation | compartment | EC | gene rule | PMID
Adenylate kinase (Inorganic triphosphate) | AMP + Inorganic triphosphate <-> ADP + Diphosphate | cytosol | 2.7.4.3 | WP_027472767.1 | -
CMP deaminase | CMP + H+ + H2O -> Ammonium + UMP | cytosol | 3.5.4.12 | WP_044213750.1 | -
CTP synthase  NH3 | ATP + Ammonium + UTP -> ADP + CTP + 2 H+ + Phosphate | cytosol | 6.3.4.2 | WP_027470622.1 | -
5-Methylcytosine aminohydrolase | H+ + H2O + 5-Methylcytosine <-> Ammonium + Thymine | cytosol | 3.5.4.1 | WP_027472481.1 | -

Genes: WP_027472767.1, WP_044213750.1, WP_027470622.1, WP_027472481.1